Organism: Saccharomonospora glauca K62. Proteins placed by automatic annotation (unreviewed entries).

Sub-pathway: FAD from FMN
Step 1 of 1: FAD synthase (EC 2.7.7.2); riboflavin kinase (EC 2.7.1.26). Genes: SacglDRAFT_01679 (I1D0X0)
  FMN + ATP + H(+) = FAD + diphosphate [RHEA:17237]
  riboflavin + ATP = FMN + ADP + H(+) [RHEA:14357]

Pathway: FAD biosynthesis (cofactor biosynthesis) in Saccharomonospora glauca K62.
